Tetrahydrofolate interconversion in Candidatus Thiomargarita nelsonii

Class: One-carbon metabolism. Proteins placed by automatic annotation (unreviewed entries).

Member: glycine hydroxymethyltransferase (EC 2.1.2.1). Genes: glyA (PN36_19190, A0A0A6PRP7)
  (6R)-5,10-methylene-5,6,7,8-tetrahydrofolate + glycine + H2O = (6S)-5,6,7,8-tetrahydrofolate + L-serine [RHEA:15481]
Member: methylenetetrahydrofolate reductase (NADH) (EC 1.5.1.54); methylenetetrahydrofolate reductase [NAD(P)H] (EC 1.5.1.20). Genes: PN36_22540 (A0A0A6PPW9)
  (6S)-5-methyl-5,6,7,8-tetrahydrofolate + NAD(+) = (6R)-5,10-methylene-5,6,7,8-tetrahydrofolate + NADH + H(+) [RHEA:19821]
Member: methylenetetrahydrofolate dehydrogenase (NADP(+)) (EC 1.5.1.5); methenyltetrahydrofolate cyclohydrolase (EC 3.5.4.9). Genes: folD (PN36_13505, A0A0A6PQY9)
  (6R)-5,10-methylene-5,6,7,8-tetrahydrofolate + NADP(+) = (6R)-5,10-methenyltetrahydrofolate + NADPH [RHEA:22812]
  (6R)-5,10-methenyltetrahydrofolate + H2O = (6R)-10-formyltetrahydrofolate + H(+) [RHEA:23700]
